One subsystem of AGORA2 Lysinibacillus sphaericus OT4b49, a genome-scale metabolic model of Lysinibacillus sphaericus OT4b49, version 2.01: 5 reactions and 11 genes.
Reactions are grouped by the subsystem they have in other AGORA2 strains.

- 3-Hydroxyphenylacetate + H+ + NADH + O2 → (3,4-dihydroxyphenyl)acetate + H2O + NAD+ in the cytoplasm. 3-Hydroxyphenylacetate,NADH:oxygen oxidoreductase (3-hydroxylating) (EC 1.14.13.3), encoded by Lysinibacillus_sphaericus_OT4b49__.RAST.CDS.2650. MetaNetX MNXR15304.
- 4-hydroxyphenylacetate + H+ + NADH + O2 → (3,4-dihydroxyphenyl)acetate + H2O + NAD+ in the cytoplasm. 4-hydroxyphenylacetate,nadh[c]:oxygen oxidoreductase (3-hydroxylating) (EC 1.14.13.3), encoded by Lysinibacillus_sphaericus_OT4b49__.RAST.CDS.2650. MetaNetX MNXR72011.
- NAD+ + Prephenate → 3-(4-hydroxyphenyl)pyruvate + CO2 + NADH in the cytoplasm. prephenate dehydrogenase (EC 1.3.1.12), encoded by Lysinibacillus_sphaericus_OT4b49__.RAST.CDS.826. MetaNetX MNXR4402.
- 2-Oxoglutarate + L-tyrosine ⇌ 3-(4-hydroxyphenyl)pyruvate + L-glutamate in the cytoplasm. Tyrosine Transaminase (EC 2.6.1.1, 2.6.1.5, 2.6.1.57, 2.6.1.9), encoded by Lysinibacillus_sphaericus_OT4b49__.RAST.CDS.1726 or Lysinibacillus_sphaericus_OT4b49__.RAST.CDS.2300 or Lysinibacillus_sphaericus_OT4b49__.RAST.CDS.1749 or Lysinibacillus_sphaericus_OT4b49__.RAST.CDS.3742 or Lysinibacillus_sphaericus_OT4b49__.RAST.CDS.4014 or Lysinibacillus_sphaericus_OT4b49__.RAST.CDS.1874 or Lysinibacillus_sphaericus_OT4b49__.RAST.CDS.927 or Lysinibacillus_sphaericus_OT4b49__.RAST.CDS.3800 or (Lysinibacillus_sphaericus_OT4b49__.RAST.CDS.825 and Lysinibacillus_sphaericus_OT4b49__.RAST.CDS.825). KEGG R00734; MetaNetX MNXR105000.
- NADP+ + Prephenate → 3-(4-hydroxyphenyl)pyruvate + CO2 + NADPH in the cytoplasm. PrephenateNADP+ oxidoreductase(decarboxylating) (EC 1.3.1.13), encoded by Lysinibacillus_sphaericus_OT4b49__.RAST.CDS.826. MetaNetX MNXR4403.

Genes: Lysinibacillus_sphaericus_OT4b49__.RAST.CDS.2650, Lysinibacillus_sphaericus_OT4b49__.RAST.CDS.826, Lysinibacillus_sphaericus_OT4b49__.RAST.CDS.1726, Lysinibacillus_sphaericus_OT4b49__.RAST.CDS.2300, Lysinibacillus_sphaericus_OT4b49__.RAST.CDS.1749, Lysinibacillus_sphaericus_OT4b49__.RAST.CDS.3742, Lysinibacillus_sphaericus_OT4b49__.RAST.CDS.4014, Lysinibacillus_sphaericus_OT4b49__.RAST.CDS.1874, Lysinibacillus_sphaericus_OT4b49__.RAST.CDS.927, Lysinibacillus_sphaericus_OT4b49__.RAST.CDS.3800, Lysinibacillus_sphaericus_OT4b49__.RAST.CDS.825

Subsystem: Tyrosine metabolism